MapMan bin: Protein modification > acetylation > NatC N-terminal acetylase complex
Species: Elaeis guineensis
Database: MapMan bin assignment (PLAZA 5.0)
Identifier: 18.2.3
Parent bin: Protein modification > acetylation
Child terms with annotated genes: Protein modification > acetylation > NatC N-terminal acetylase complex > catalytic component NAA30 (1); Protein modification > acetylation > NatC N-terminal acetylase complex > auxiliary component NAA35 (1)

Protein modification > acetylation > NatC N-terminal acetylase complex > catalytic component NAA30 (1):
- p5.00_sc00057_p0084

Protein modification > acetylation > NatC N-terminal acetylase complex > auxiliary component NAA35 (1):
p5.00_sc00365_p0007
